A KEGG organism pathway
Organism: Mycolicibacterium smegmatis MC2 155 (Prokaryotes > Bacteria > Actinomycetota > Mycolicibacterium)
Genes are placed on KEGG's reference pathway by orthology. The organism may not use every step.

[Reactions]
D-Arginine => D-Ornithine. D-Arginine + H2O <=> D-Ornithine + Urea (R02458, EC 3.5.3.10). Catalysed by guanidinobutyrase / D-arginase: speB (MSMEG_1072), speB (MSMEG_4374), speB (MSMEG_4459).
L-Alanine <=> D-Alanine (R00401, EC 5.1.1.1). Catalysed by alanine racemase: alr (MSMEG_1575).
D-Glutamine => D-Glutamate. D-Glutamine + H2O <=> D-Glutamate + Ammonia (R01579, EC 3.5.1.2). Catalysed by glutaminase: MSMEG_3818; phosphoribosylformylglycinamidine synthase subunit PurQ / glutaminase: purQ (MSMEG_5831).
D-Glutamate => UDP-N-acetylmuramoyl-L-alanyl-D-glutamate. ATP + UDP-N-acetylmuramoyl-L-alanine + D-Glutamate <=> ADP + Orthophosphate + UDP-N-acetylmuramoyl-L-alanyl-D-glutamate (R02783, EC 6.3.2.9). Catalysed by UDP-N-acetylmuramoylalanine--D-glutamate ligase: murD (MSMEG_4229).
L-Glutamate <=> D-Glutamate (R00260, EC 5.1.1.3). Catalysed by glutamate racemase: murI (MSMEG_4903).
LL-2,6-Diaminoheptanedioate <=> meso-2,6-Diaminoheptanedioate (R02735, EC 5.1.1.7). Catalysed by diaminopimelate epimerase: dapF (MSMEG_2735).

[Other genes on the map]
MSMEG_1129
MSMEG_2395
MSMEG_4958
MSMEG_6134
MSMEG_6197
MSMEG_6291

This pathway is D-Amino acid metabolism - Mycolicibacterium smegmatis MC2 155.
KEGG pathway msm00470
Class: Metabolism > Metabolism of other amino acids
